# Predicted complex RCC1L-YARS2
Organism: Homo sapiens
Complex Portal accession: CPX-22222

Components:
RCC1L (RCC1-like G exchanging factor-like protein, UniProt Q96I51)
YARS2 (Tyrosine--tRNA ligase, mitochondrial, UniProt Q9Y2Z4)

hu.MAP: huMAP3_02944.1
Evidence: machine learning method evidence used in automatic assertion (ECO:0008004)